Pathway: Fatty acid degradation - Leucobacter tenebrionis
KEGG pathway ltn00071
Organism: Leucobacter tenebrionis (Prokaryotes > Bacteria > Actinomycetota > Leucobacter)
Genes are placed on KEGG's reference pathway by orthology. The organism may not use every step.
Class: Metabolism > Lipid metabolism

[beta-Oxidation (module M00087, partly present)]
(1) Palmitoyl-CoA => trans-Hexadec-2-enoyl-CoA. Palmitoyl-CoA + FAD <=> trans-Hexadec-2-enoyl-CoA + FADH2 (R01279, EC 1.3.3.6, 1.3.8.7). Catalysed by acyl-CoA oxidase: KVY00_12475; acyl-CoA dehydrogenase: KVY00_04285.
(2) trans-Hexadec-2-enoyl-CoA <=> (S)-3-Hydroxyhexadecanoyl-CoA. (S)-3-Hydroxyhexadecanoyl-CoA <=> trans-Hexadec-2-enoyl-CoA + H2O (R04738, EC 4.2.1.17). Catalysed by enoyl-CoA hydratase: KVY00_03525.
(3) (S)-3-Hydroxyhexadecanoyl-CoA <=> 3-Oxopalmitoyl-CoA. Reaction R04737. No gene is listed for this step.
(4) 3-Oxopalmitoyl-CoA <=> Tetradecanoyl-CoA + Acetyl-CoA. Tetradecanoyl-CoA + Acetyl-CoA <=> CoA + 3-Oxopalmitoyl-CoA (R03991, EC 2.3.1.16). Catalysed by acetyl-CoA acyltransferase: KVY00_01085.
(5) Tetradecanoyl-CoA => trans-Tetradec-2-enoyl-CoA. Tetradecanoyl-CoA + FAD <=> trans-Tetradec-2-enoyl-CoA + FADH2 (R03990, EC 1.3.3.6, 1.3.8.7). Catalysed by acyl-CoA oxidase: KVY00_12475; acyl-CoA dehydrogenase: KVY00_04285.
(6) trans-Tetradec-2-enoyl-CoA <=> (S)-3-Hydroxytetradecanoyl-CoA. (S)-3-Hydroxytetradecanoyl-CoA <=> trans-Tetradec-2-enoyl-CoA + H2O (R04740, EC 4.2.1.17). Catalysed by enoyl-CoA hydratase: KVY00_03525.
(7) (S)-3-Hydroxytetradecanoyl-CoA <=> 3-Oxotetradecanoyl-CoA. Reaction R04739. No gene is listed for this step.
(8) 3-Oxotetradecanoyl-CoA <=> Lauroyl-CoA + Acetyl-CoA. Lauroyl-CoA + Acetyl-CoA <=> CoA + 3-Oxotetradecanoyl-CoA (R03858, EC 2.3.1.16). Catalysed by acetyl-CoA acyltransferase: KVY00_01085.
(9) Lauroyl-CoA => 2-trans-Dodecenoyl-CoA. Lauroyl-CoA + FAD <=> 2-trans-Dodecenoyl-CoA + FADH2 (R03857, EC 1.3.3.6, 1.3.8.7). Catalysed by acyl-CoA oxidase: KVY00_12475; acyl-CoA dehydrogenase: KVY00_04285.
(10) 2-trans-Dodecenoyl-CoA <=> (S)-3-Hydroxydodecanoyl-CoA. (S)-3-Hydroxydodecanoyl-CoA <=> 2-trans-Dodecenoyl-CoA + H2O (R04170, EC 4.2.1.17). Catalysed by enoyl-CoA hydratase: KVY00_03525.
(11) (S)-3-Hydroxydodecanoyl-CoA <=> 3-Oxododecanoyl-CoA. Reaction R04741. No gene is listed for this step.
(12) 3-Oxododecanoyl-CoA <=> Decanoyl-CoA + Acetyl-CoA. Decanoyl-CoA + Acetyl-CoA <=> CoA + 3-Oxododecanoyl-CoA (R04742, EC 2.3.1.16). Catalysed by acetyl-CoA acyltransferase: KVY00_01085.
(13) Decanoyl-CoA => trans-Dec-2-enoyl-CoA. Decanoyl-CoA + FAD <=> trans-Dec-2-enoyl-CoA + FADH2 (R04754, EC 1.3.3.6, 1.3.8.7). Catalysed by acyl-CoA oxidase: KVY00_12475; acyl-CoA dehydrogenase: KVY00_04285.
(14) trans-Dec-2-enoyl-CoA <=> (S)-Hydroxydecanoyl-CoA. (S)-Hydroxydecanoyl-CoA <=> trans-Dec-2-enoyl-CoA + H2O (R04744, EC 4.2.1.17). Catalysed by enoyl-CoA hydratase: KVY00_03525.
(15) (S)-Hydroxydecanoyl-CoA <=> 3-Oxodecanoyl-CoA. Reaction R04743. No gene is listed for this step.
(16) 3-Oxodecanoyl-CoA <=> Octanoyl-CoA + Acetyl-CoA. Octanoyl-CoA + Acetyl-CoA <=> CoA + 3-Oxodecanoyl-CoA (R03778, EC 2.3.1.16). Catalysed by acetyl-CoA acyltransferase: KVY00_01085.
(17) Octanoyl-CoA => trans-Oct-2-enoyl-CoA. Octanoyl-CoA + FAD <=> trans-Oct-2-enoyl-CoA + FADH2 (R03777, EC 1.3.3.6, 1.3.8.7). Catalysed by acyl-CoA oxidase: KVY00_12475; acyl-CoA dehydrogenase: KVY00_04285.
(18) trans-Oct-2-enoyl-CoA <=> (S)-3-Hydroxyoctanoyl-CoA. (S)-3-Hydroxyoctanoyl-CoA <=> trans-Oct-2-enoyl-CoA + H2O (R04746, EC 4.2.1.17). Catalysed by enoyl-CoA hydratase: KVY00_03525.
(19) (S)-3-Hydroxyoctanoyl-CoA <=> 3-Oxooctanoyl-CoA. Reaction R04745. No gene is listed for this step.
(20) 3-Oxooctanoyl-CoA <=> Hexanoyl-CoA + Acetyl-CoA. Hexanoyl-CoA + Acetyl-CoA <=> CoA + 3-Oxooctanoyl-CoA (R04747, EC 2.3.1.16). Catalysed by acetyl-CoA acyltransferase: KVY00_01085.
(21) Hexanoyl-CoA => trans-Hex-2-enoyl-CoA. Hexanoyl-CoA + FAD <=> trans-Hex-2-enoyl-CoA + FADH2 (R04751, EC 1.3.3.6, 1.3.8.7). Catalysed by acyl-CoA oxidase: KVY00_12475; acyl-CoA dehydrogenase: KVY00_04285.
(22) trans-Hex-2-enoyl-CoA <=> (S)-Hydroxyhexanoyl-CoA. (S)-Hydroxyhexanoyl-CoA <=> trans-Hex-2-enoyl-CoA + H2O (R04749, EC 4.2.1.17). Catalysed by enoyl-CoA hydratase: KVY00_03525.
(23) (S)-Hydroxyhexanoyl-CoA <=> 3-Oxohexanoyl-CoA. Reaction R04748. No gene is listed for this step.
(24) 3-Oxohexanoyl-CoA <=> Butanoyl-CoA + Acetyl-CoA. Acetyl-CoA + Butanoyl-CoA <=> CoA + 3-Oxohexanoyl-CoA (R01177, EC 2.3.1.16, 2.3.1.9). Catalysed by acetyl-CoA C-acetyltransferase: KVY00_08215, KVY00_10465; acetyl-CoA acyltransferase: KVY00_01085.
(25) Butanoyl-CoA => Crotonoyl-CoA. Butanoyl-CoA + FAD <=> FADH2 + Crotonoyl-CoA (R01175, EC 1.3.3.6, 1.3.8.7). Catalysed by acyl-CoA oxidase: KVY00_12475; acyl-CoA dehydrogenase: KVY00_04285.
(26) Crotonoyl-CoA <=> (S)-3-Hydroxybutanoyl-CoA. (S)-3-Hydroxybutanoyl-CoA <=> Crotonoyl-CoA + H2O (R03026, EC 4.2.1.17). Catalysed by enoyl-CoA hydratase: KVY00_03525.
(27) (S)-3-Hydroxybutanoyl-CoA <=> Acetoacetyl-CoA. Reaction R01975. No gene is listed for this step.
(28) Acetoacetyl-CoA <=> Acetyl-CoA. 2 Acetyl-CoA <=> CoA + Acetoacetyl-CoA (R00238, EC 2.3.1.16, 2.3.1.9). Catalysed by acetyl-CoA C-acetyltransferase: KVY00_08215, KVY00_10465; acetyl-CoA acyltransferase: KVY00_01085.

[Further reactions]
Hexadecanoic acid <=> Palmitoyl-CoA. ATP + Hexadecanoic acid + CoA <=> AMP + Palmitoyl-CoA + Diphosphate (R01280, EC 6.2.1.3). Catalysed by long-chain-fatty-acid---CoA ligase: KVY00_15185.
Glutaryl-CoA => Crotonoyl-CoA. Glutaryl-CoA + FAD <=> FADH2 + Crotonoyl-CoA + CO2 (R02487, EC 1.3.8.6). Catalysed by glutaryl-CoA dehydrogenase: KVY00_12875, KVY00_13825.
Primary alcohol <=> Aldehyde. Primary alcohol + NAD+ <=> Aldehyde + NADH + H+ (R00623, EC 1.1.1.1). Catalysed by S-(hydroxymethyl)glutathione dehydrogenase / alcohol dehydrogenase: KVY00_11535, KVY00_12250; alcohol dehydrogenase, propanol-preferring: KVY00_10405.
Aldehyde <=> Fatty acid. Aldehyde + NAD+ + H2O <=> Fatty acid + NADH + H+ (R00631, EC 1.2.1.3). Catalysed by aldehyde dehydrogenase (NAD+): KVY00_11315.
Oxidized rubredoxin => Reduced rubredoxin. 2 Reduced rubredoxin + NAD+ + H+ <=> 2 Oxidized rubredoxin + NADH (R02000, EC 1.18.1.3). Catalysed by 3-phenylpropionate/trans-cinnamate dioxygenase ferredoxin reductase component: KVY00_00265, KVY00_08125.

[Modules complete in this genome]
beta-Oxidation, acyl-CoA synthesis (M00086)
